A6JAA9
Organism: Rattus norvegicus (translated from human by orthology)
Evidence: text mining, prediction, high-throughput screens or automatic expansion of pathway diagrams; not curated as such by hand
Identifier: A6JAA9

Text-mined or predicted regulation:
1. E2f4 regulates transcription of A6JAA9 [ENCODE-proximal, HTRIdb, PAZAR, DoRothEA confidence D; PMID 17531812]
2. Fos (Protein c-Fos) regulates transcription of A6JAA9 [ENCODE-proximal, PAZAR, DoRothEA confidence D; PMID 20139302]
3. Transcription factors without a cited paper, each regulates transcription of A6JAA9: A0A8I5ZMQ8, Ets1, Hnf4a [PAZAR, DoRothEA confidence D]; Irf3 [ReMap, DoRothEA confidence D]; Nfya, Nfyb, Sp1 [ENCODE-proximal]